EMBL GEMs Polaribacter dokdonensis DSW 5: Pyruvate metabolism
Organism: Polaribacter dokdonensis DSW 5
4 reactions and 3 genes.
The model file names no subsystems; reactions are grouped by the subsystem or pathway that their identifiers have in BiGG, VMH, KEGG or MetaCyc, so a group may be only a fragment of its pathway.

1. Acetate kinase (ACKr), EC 2.7.2.15
   Acetate + ATP ⇌ Acetyl phosphate + ADP  (cytosol)
   Genes: WP_053974423.1

2. Phosphotransacetylase (PTAr), EC 2.3.1.8
   Acetyl-CoA + Phosphate ⇌ Acetyl phosphate + Coenzyme A  (cytosol)
   Genes: WP_053974424.1

3. Acetyl-CoA synthetase (ACS), EC 6.2.1.1
   Acetate + ATP + Coenzyme A → Acetyl-CoA + AMP + Diphosphate  (cytosol)
   Genes: WP_053973019.1

4. Lactate racemase (LacR), EC 5.1.2.1
   L-Lactate ⇌ D-Lactate  (cytosol)